One subsystem of Path2Models BMID000000141476, a genome-scale metabolic model of cyanobacterium UCYN-A: 1 reaction and 1 gene.
The model assigns no subsystems; reactions are grouped by the KEGG pathway of their KEGG reaction, so a group may be only a fragment of its pathway. Arrows are two-way because the pipeline did not curate directions.

1. Palmitoyl-CoA hydrolase, EC 3.1.2.2, 3.1.2.22
   H2O + palmitoyl-CoA <=> H(+) + palmitate + CoA  (intracellular)
   Genes: UCYN_01980

Subsystem: Fatty acid elongation